Organism: Lutimaribacter saemankumensis. Proteins placed by automatic annotation (unreviewed entries).

Sub-pathway: 7,8-dihydrofolate from 2-amino-4-hydroxy-6-hydroxymethyl-7,8-dihydropteridine diphosphate and 4-aminobenzoate
Step 1 of 2: dihydropteroate synthase (EC 2.5.1.15). Genes: SAMN05421850_103355 (A0A1G8LLB5)
  (7,8-dihydropterin-6-yl)methyl diphosphate + 4-aminobenzoate = 7,8-dihydropteroate + diphosphate [RHEA:19949]
Step 2 of 2: tetrahydrofolate synthase (EC 6.3.2.17); dihydrofolate synthase (EC 6.3.2.12). Genes: SAMN05421850_10630 (A0A1G8P0G3)
  (6S)-5,6,7,8-tetrahydrofolyl-(gamma-L-Glu)(n) + L-glutamate + ATP = (6S)-5,6,7,8-tetrahydrofolyl-(gamma-L-Glu)(n+1) + ADP + phosphate + H(+) [RHEA:10580]
  7,8-dihydropteroate + L-glutamate + ATP = 7,8-dihydrofolate + ADP + phosphate + H(+) [RHEA:23584]
  (6R)-5,10-methylenetetrahydrofolyl-(gamma-L-Glu)(n) + L-glutamate + ATP = (6R)-5,10-methylenetetrahydrofolyl-(gamma-L-Glu)(n+1) + ADP + phosphate + H(+) [RHEA:51912]
  10-formyltetrahydrofolyl-(gamma-L-Glu)(n) + L-glutamate + ATP = 10-formyltetrahydrofolyl-(gamma-L-Glu)(n+1) + ADP + phosphate + H(+) [RHEA:51904]

Not placed at a step:
Other members. Genes: SAMN05421850_106169 (A0A1G8PCB1)

Pathway: tetrahydrofolate biosynthesis (cofactor biosynthesis) in Lutimaribacter saemankumensis.
